Lipopolysaccharide biosynthesis in Haemophilus influenzae Hi375
Subsystem of AGORA2 Haemophilus influenzae Hi375, a genome-scale metabolic model of Haemophilus influenzae Hi375, version 2.01. It holds 30 reactions and 15 genes.
Reactions are grouped by the subsystem they have in other AGORA2 strains.

1. 3-deoxy-D-manno-octulosonic-acid 8-phosphate synthease, reversible (KDOPSr), EC 2.5.1.55
   D-Arabinose 5-phosphate + H2O + Phosphoenolpyruvate <=> 3-Deoxy-D-manno-octulosonate 8-phosphate + phosphate  (cytoplasm)
   Genes: Haemophilus_influenzae_Hi375__.RAST.CDS.1501

2. 3-deoxy-manno-octulosonate-8-phosphatase (KDOPP), EC 3.1.3.45
   H2O + 3-Deoxy-D-manno-octulosonate 8-phosphate => 3-Deoxy-D-manno-2-octulosonate + phosphate  (cytoplasm)
   Genes: Haemophilus_influenzae_Hi375__.RAST.CDS.1132

3. 3-deoxy-manno-octulosonate cytidylyltransferase (KDOCT2), EC 2.7.7.38
   CTP + 3-Deoxy-D-manno-2-octulosonate => CMP-3-deoxy-D-manno-octulosonate + Diphosphate  (cytoplasm)
   Genes: Haemophilus_influenzae_Hi375__.RAST.CDS.1006

4. 3-deoxy-D-manno-octulosonic acid transferase (CDOSKT), EC 2.4.99.13
   CMP-3-deoxy-D-manno-octulosonate + KDO-lipid IV(A) <=> CMP + H+ + KDO(2)-lipid IV(A)  (cytoplasm)

5. Endotoxin Synthesis (lauroyl transferase) (EDTXS1), EC 2.3.1.-
   Dodecanoyl-ACP (n-C12:0ACP) + KDO(2)-lipid IV(A) => acyl carrier protein + KDO(2)-lipid IV(A) with laurate  (cytoplasm)
   Genes: Haemophilus_influenzae_Hi375__.RAST.CDS.868 or Haemophilus_influenzae_Hi375__.RAST.CDS.1473

6. Endotoxin Synthesis (myristoyl transferase) (EDTXS2), EC 2.3.1.-
   KDO(2)-lipid IV(A) with laurate + Myristoyl-ACP (n-C14:0ACP) => acyl carrier protein + KDO(2)-lipid (A)  (cytoplasm)

7. heptosyltransferase I (LPS core synthesis) (HEPT1), EC 2.4.1.-
   ADP-L-glycero-D-manno-heptose + KDO(2)-lipid (A) => ADP + H+ + heptosyl-kdo2-lipidA  (cytoplasm)

8. heptosyltransferase II (LPS core synthesis) (HEPT2), EC 2.4.1.-
   ADP-L-glycero-D-manno-heptose + heptosyl-kdo2-lipidA => ADP + H+ + heptosyl-heptosyl-kdo2-lipidA  (cytoplasm)
   Genes: Haemophilus_influenzae_Hi375__.RAST.CDS.1707 or Haemophilus_influenzae_Hi375__.RAST.CDS.804 or Haemophilus_influenzae_Hi375__.RAST.CDS.474

9. LPS heptose kinase I (LPS core synthesis) (HEPK1), EC 2.7.1.166
   ATP + heptosyl-heptosyl-kdo2-lipidA => ADP + H+ + phospho-heptosyl-heptosyl-kdo2-lipidA  (cytoplasm)

10. heptosyltransferase III (LPS core synthesis) (HEPT3), EC 2.4.1.-
   ADP-L-glycero-D-manno-heptose + phospho-heptosyl-heptosyl-kdo2-lipidA => ADP + H+ + heptosyl-phospho-heptosyl-heptosyl-kdo2-lipidA  (cytoplasm)

11. LPS heptose kinase II (LPS core synthesis) (HEPK2), EC 2.7.1.167
   ATP + heptosyl-phospho-heptosyl-heptosyl-kdo2-lipidA => ADP + H+ + phospho-heptosyl-phospho-heptosyl-heptosyl-kdo2-lipidA  (cytoplasm)

12. 3-deoxy-D-manno-octulosonic acid transferase III (LPS core biosynthesis) (MOAT3C), EC 2.4.99.12
   CMP-3-deoxy-D-manno-octulosonate + phospho-heptosyl-phospho-heptosyl-heptosyl-kdo2-lipidA => CMP + H+ + kdo-phospho-heptosyl-phospho-heptosyl-heptosyl-kdo2-lipidA  (cytoplasm)

13. rhamnosyltransferase I (LPS core biosynthesis) (RHAT1), EC 2.4.1.-
   dTDP-L-rhamnose + kdo-phospho-heptosyl-phospho-heptosyl-heptosyl-kdo2-lipidA => dTDP + H+ + inner core oligosaccharide lipid A (E coli)  (cytoplasm)

14. glucosyltransferase I (LPS core synthesis) (GLCTR1), EC 2.4.1.-
   inner core oligosaccharide lipid A (E coli) + UDPglucose => glucosyl-inner core oligosaccharide lipid A + H+ + UDP  (cytoplasm)

15. galactosyltransferase I (LPS core synthesis) (GALT1), EC 2.4.1.-
   glucosyl-inner core oligosaccharide lipid A + UDPglucose => galactosyl-glucosyl-inner core oligosaccharide lipid A + H+ + UDP  (cytoplasm)

16. glucosyltransferase II (LPS core synthesis) (GLCTR2), EC 2.4.1.-
   galactosyl-glucosyl-inner core oligosaccharide lipid A + UDPglucose => glucosyl-galactosyl-glucosyl-inner core oligosaccharide lipid A + H+ + UDP  (cytoplasm)

17. glucosyltransferase III (LPS core synthesis) (GLCTR3), EC 2.4.1.-
   glucosyl-galactosyl-glucosyl-inner core oligosaccharide lipid A + UDPglucose => glucosyl-glucosyl-galactosyl-glucosyl-inner core oligosaccharide lipid A + H+ + UDP  (cytoplasm)

18. heptosyltransferase IV (LPS core synthesis) (HEPT4), EC 2.4.1.56
   ADP-L-glycero-D-manno-heptose + glucosyl-glucosyl-galactosyl-glucosyl-inner core oligosaccharide lipid A => ADP + core oligosaccharide lipid A + H+  (cytoplasm)

19. 3-deoxy-D-manno-octulosonic acid transferase (MOAT), EC 2.4.99.12
   CMP-3-deoxy-D-manno-octulosonate + 2,3,23-Tetrakis(beta-hydroxymyristoyl)-D-glucosaminyl-1,6-beta-D-glucosamine 1,4-bisphosphate => CMP + H+ + KDO-lipid IV(A)  (cytoplasm)

20. sedoheptulose 7-phosphate isomerase (reversible) (S7PIr), EC 5.3.1.-
   Sedoheptulose 7-phosphate <=> D-Glycero-D-manno-heptose 7-phosphate  (cytoplasm)

21. D-glycero-D-manno-heptose 7-phosphate kinase (GMHEPK), EC 2.7.1.167, 2.7.7.70
   ATP + D-Glycero-D-manno-heptose 7-phosphate => ADP + D-Glycero-D-manno-heptose 1,7-bisphosphate + H+  (cytoplasm)

22. D-glycero-D-manno-heptose 1,7-bisphosphate phosphatase (GMHEPPA), EC 3.1.3.82, 3.1.3.83
   D-Glycero-D-manno-heptose 1,7-bisphosphate + H2O => D-Glycero-D-manno-heptose 1-phosphate + phosphate  (cytoplasm)
   Genes: Haemophilus_influenzae_Hi375__.RAST.CDS.268

23. D-glycero-D-manno-hepose 1-phosphate adenyltransferase (GMHEPAT), EC 2.7.1.167, 2.7.7.70
   ATP + D-Glycero-D-manno-heptose 1-phosphate + H+ => ADP-D-glycero-D-manno-heptose + Diphosphate  (cytoplasm)

24. ADP-D-glycero-D-manno-heptose epimerase (AGMHE), EC 5.1.3.20
   ADP-D-glycero-D-manno-heptose => ADP-L-glycero-D-manno-heptose  (cytoplasm)
   Genes: Haemophilus_influenzae_Hi375__.RAST.CDS.1701

25. dTDP-4-dehydrorhamnose reductase, reversible (TDPDRRr), EC 1.1.1.133
   dTDP-4-dehydro-6-deoxy-L-mannose(2-) + H+ + NADPH <=> dTDP-L-rhamnose + NADP+  (cytoplasm)

26. UDP-3-O-acetylglucosamine deacetylase (UHGADA), EC 3.5.1.108
   H2O + UDP-3-O-(3-hydroxytetradecanoyl)-N-acetylglucosamine => Acetate + UDP-3-O-(3-hydroxytetradecanoyl)-D-glucosamine  (cytoplasm)
   Genes: Haemophilus_influenzae_Hi375__.RAST.CDS.1672

27. UDP-3-O-(3-hydroxymyristoyl)glucosamine acyltransferase (U23GAAT), EC 2.3.1.191
   (R)-3-Hydroxytetradecanoyl-[acyl-carrier protein] + UDP-3-O-(3-hydroxytetradecanoyl)-D-glucosamine => acyl carrier protein + H+ + UDP-2,3-bis(3-hydroxytetradecanoyl)glucosamine  (cytoplasm)
   Genes: Haemophilus_influenzae_Hi375__.RAST.CDS.78

28. Lipid A disaccaride synthase (LPADSS), EC 2.4.1.182
   2,3-Bis(3-hydroxytetradecanoyl)-beta-D-glucosaminyl 1-phosphate + UDP-2,3-bis(3-hydroxytetradecanoyl)glucosamine => H+ + Lipid A Disaccharide + UDP  (cytoplasm)
   Genes: Haemophilus_influenzae_Hi375__.RAST.CDS.1751

29. Tetraacyldisaccharide 4kinase (TDSK), EC 2.7.1.130
   ATP + Lipid A Disaccharide => ADP + H+ + 2,3,23-Tetrakis(beta-hydroxymyristoyl)-D-glucosaminyl-1,6-beta-D-glucosamine 1,4-bisphosphate  (cytoplasm)
   Genes: Haemophilus_influenzae_Hi375__.RAST.CDS.1005

30. UDP-sugar hydrolase (USHD), EC 3.6.1.45
   H2O + UDP-2,3-bis(3-hydroxytetradecanoyl)glucosamine => 2 H+ + 2,3-Bis(3-hydroxytetradecanoyl)-beta-D-glucosaminyl 1-phosphate + UMP  (cytoplasm)
   Genes: Haemophilus_influenzae_Hi375__.RAST.CDS.256

Genes: Haemophilus_influenzae_Hi375__.RAST.CDS.1701, Haemophilus_influenzae_Hi375__.RAST.CDS.868, Haemophilus_influenzae_Hi375__.RAST.CDS.1473, Haemophilus_influenzae_Hi375__.RAST.CDS.268, Haemophilus_influenzae_Hi375__.RAST.CDS.1707, Haemophilus_influenzae_Hi375__.RAST.CDS.804, Haemophilus_influenzae_Hi375__.RAST.CDS.474, Haemophilus_influenzae_Hi375__.RAST.CDS.1006, Haemophilus_influenzae_Hi375__.RAST.CDS.1132, Haemophilus_influenzae_Hi375__.RAST.CDS.1501, Haemophilus_influenzae_Hi375__.RAST.CDS.1751, Haemophilus_influenzae_Hi375__.RAST.CDS.1005, Haemophilus_influenzae_Hi375__.RAST.CDS.78, Haemophilus_influenzae_Hi375__.RAST.CDS.1672, Haemophilus_influenzae_Hi375__.RAST.CDS.256